developmental and epileptic encephalopathy 120
Mus musculus, Rat Genome Database disease ontology annotations

A developmental and epileptic encephalopathy that is characterized by severe infantile epilepsy, developmental delay, and intellectual disability and that has material basis in heterozygous mutation in the BAIAP2 gene on chromosome 17q25.

Identifier: DOID:0051089
Synonyms: DEE120
Parent terms: is a autosomal dominant disease; is a developmental and epileptic encephalopathy
Evidence codes: ISO sequence orthology

Genes annotated directly (1):
- Baiap2 (brain-specific angiogenesis inhibitor 1-associated protein 2): ISO from ClinVar; ISO from OMIM
